Pathway: Monobactam biosynthesis - Neisseria sicca
KEGG pathway nsc00261
Organism: Neisseria sicca (Prokaryotes > Bacteria > Betaproteobacteria > Neisseria)
The steps and any description are KEGG's general ones. This genome's genes are matched to them by orthology.
Class: Metabolism > Biosynthesis of other secondary metabolites

Monobactams are beta-lactam antibiotics containing a monocyclic beta-lactam nucleus, which is structurally different from penicillin and cephalosporin core structures with another fused ring. This diagram shows biosynthesis of nocardicin A, a naturally occurring monobactam, via the pentapeptide formed by condensation of L-4-hydroxyphenylglycine (L-pHPG), L-arginine and L-serine. Other naturally occurring monobactams are also shown but the biosynthetic pathway is not yet fully characterized. Sulfazecin and other 3-aminomonobactamic acid derivatives are derived from serine or threonine, and tabtoxinine-beta-lactam is a phytotoxin. Aztreonam, a synthetic monobactam originally isolated as SQ 26,180 from Chromobacterium violaceum, is the first clinically used monobactam.

Reactions:
- L-Aspartate => 4-Phospho-L-aspartate. ATP + L-Aspartate <=> ADP + 4-Phospho-L-aspartate (R00480, EC 2.7.2.4). Catalysed by aspartate kinase: J7445_06225.
- Sulfate => Adenylyl sulfate. ATP + Sulfate <=> Diphosphate + Adenylyl sulfate (R00529, EC 2.7.7.4). Catalysed by sulfate adenylyltransferase subunit 1: J7445_06490; sulfate adenylyltransferase subunit 2: cysD (J7445_05130).
- Pyruvate + L-Aspartate 4-semialdehyde => (2S,4S)-4-Hydroxy-2,3,4,5-tetrahydrodipicolinate. L-Aspartate 4-semialdehyde + Pyruvate <=> (2S,4S)-4-Hydroxy-2,3,4,5-tetrahydrodipicolinate + H2O (R10147, EC 4.3.3.7). Catalysed by 4-hydroxy-tetrahydrodipicolinate synthase: J7445_06560.
- (2S,4S)-4-Hydroxy-2,3,4,5-tetrahydrodipicolinate => 2,3,4,5-Tetrahydrodipicolinate. 2,3,4,5-Tetrahydrodipicolinate + NAD+ + H2O <=> (2S,4S)-4-Hydroxy-2,3,4,5-tetrahydrodipicolinate + NADH + H+ (R04198, EC 1.17.1.8). Catalysed by 4-hydroxy-tetrahydrodipicolinate reductase: dapB (J7445_09615).
- (2S,4S)-4-Hydroxy-2,3,4,5-tetrahydrodipicolinate => 2,3,4,5-Tetrahydrodipicolinate. 2,3,4,5-Tetrahydrodipicolinate + NADP+ + H2O <=> (2S,4S)-4-Hydroxy-2,3,4,5-tetrahydrodipicolinate + NADPH + H+ (R04199, EC 1.17.1.8). Catalysed by 4-hydroxy-tetrahydrodipicolinate reductase: dapB.

Other genes on the map:
- asd (J7445_12035): aspartate-semialdehyde dehydrogenase [K00133; EC 1.2.1.11]
